Pathway: Efferocytosis - Salvia splendens (scarlet sage)
KEGG pathway sspl04148
Organism: Salvia splendens (scarlet sage) (Eukaryotes > Plants > Eudicots > Mint family)
Genes are placed on KEGG's reference pathway by orthology. The organism may not use every step.
Class: Cellular Processes > Transport and catabolism

Interactions and regulation (reference wiring, genes placed by orthology):
* 121742533 [DRS2] group (121742533 [DRS2], 121744962 [DRS2], 121754090 [DRS2], 121757226 [DRS2], 121768395 [DRS2], 121771650 [DRS2], 121779948 [DRS2], 121782247 [DRS2], 121789216 [DRS2], 121792069 [DRS2], 121795656 [DRS2], 121799289 [DRS2], 121805379 [DRS2], 121806781 [DRS2]) binds 121743082 [TMEM30]/121774999 [TMEM30]/121811356 [TMEM30].
* 121742533 [DRS2] group changes state to Phosphatidylserine.
* 121779501 [MAP2K1]/121780890 [MAP2K1] phosphorylates 121742212 [ERK]/121745254 [ERK].
* 121742212 [ERK]/121745254 [ERK] indirectly induces expression of 121755223 [ATP2A]/121759089 [ATP2A].
* 121762920 [RAB5A] group (121762920 [RAB5A], 121765585 [RAB5A], 121769058 [RAB5A], 121771642 [RAB5A], 121775107 [RAB5A], 121775698 [RAB5A], 121783753 [RAB5A], 121788702 [RAB5A], 121790555 [RAB5A], 121805608 [RAB5A], 121809689 [RAB5A]) binds 121774844 [VPS3] group (121774844 [VPS3], 121777287 [VPS3], 121774078 [VPS8], 121776238 [VPS8], 121741898 [VPS11], 121743842 [VPS11], 121759579 [VPS11], 121742069 [VPS16], 121744996 [VPS16], 121756123 [VPS16], 121759484 [VPS16], 121784985 [VPS18], 121787455 [VPS18], 121756548 [VPS33A], 121758205 [VPS33A]).
* S-Adenosyl-L-methionine activates 121749172 [DNMT3] group (121749172 [DNMT3], 121792329 [DNMT3], 121792424 [DNMT3], 121798913 [DNMT3]).
* 121749172 [DNMT3] group indirectly inhibits 121785026 [DUSP2S] group (121785026 [DUSP2S], 121787210 [DUSP2S], 121805747 [DUSP2S], 121809504 [DUSP2S]).
* 121785026 [DUSP2S] group inhibits 121742212 [ERK]/121745254 [ERK].
* 121750770 [PQLC2]/121755421 [PQLC2]/121772239 [PQLC2] changes state to L-Arginine.
* 121741898 [VPS11] group (121741898 [VPS11], 121743842 [VPS11], 121759579 [VPS11], 121742069 [VPS16], 121744996 [VPS16], 121756123 [VPS16], 121759484 [VPS16], 121784985 [VPS18], 121787455 [VPS18], 121756548 [VPS33A], 121758205 [VPS33A], 121768256 [VPS39], 121771860 [VPS39], 121742305 [VPS41], 121744826 [VPS41]) binds 121742153 [RAB7A] group (121742153 [RAB7A], 121742219 [RAB7A], 121743718 [RAB7A], 121747210 [RAB7A], 121750823 [RAB7A], 121755702 [RAB7A], 121759744 [RAB7A], 121783651 [RAB7A], 121786048 [RAB7A], 121787991 [RAB7A], 121790554 [RAB7A], 121802470 [RAB7A], 121803109 [RAB7A], 121806614 [RAB7A], 121807486 [RAB7A]).

Genes:
* 121774918: cytochrome b-c1 complex subunit Rieske-4, mitochondrial-like [K00411; EC 7.1.1.8]
* 121777120: cytochrome b-c1 complex subunit Rieske-4, mitochondrial-like [K00411; EC 7.1.1.8]
* 121794543: cytochrome b-c1 complex subunit Rieske-4, mitochondrial-like [K00411; EC 7.1.1.8]
* 121798448: cytochrome b-c1 complex subunit Rieske-4, mitochondrial-like [K00411; EC 7.1.1.8]
* 121802999: cytochrome b-c1 complex subunit Rieske-4, mitochondrial-like [K00411; EC 7.1.1.8]
* 121803006: cytochrome b-c1 complex subunit Rieske-4, mitochondrial-like [K00411; EC 7.1.1.8]
* 121806393: cytochrome b-c1 complex subunit Rieske-4, mitochondrial-like [K00411; EC 7.1.1.8]
* 121743827: triacylglycerol lipase 2-like [K01052; EC 3.1.1.13]
* 121744282: triacylglycerol lipase 2-like [K01052; EC 3.1.1.13]
* 121748766: triacylglycerol lipase 2-like [K01052; EC 3.1.1.13]
* 121748768: triacylglycerol lipase 2-like [K01052; EC 3.1.1.13]
* 121749548: triacylglycerol lipase 2-like [K01052; EC 3.1.1.13]
* 121750919: triacylglycerol lipase 2-like [K01052; EC 3.1.1.13]
* 121756406: triacylglycerol lipase 1-like [K01052; EC 3.1.1.13]
* 121757038: triacylglycerol lipase 1-like [K01052; EC 3.1.1.13]
* 121762429: arginase 1, mitochondrial-like isoform X1 [K01476; EC 3.5.3.1]
* 121784549: arginase 1, mitochondrial [K01476; EC 3.5.3.1]
* 121793856: arginase 1, mitochondrial-like [K01476; EC 3.5.3.1]
* 121809294: arginase 1, mitochondrial-like isoform X1 [K01476; EC 3.5.3.1]
* 121779501: mitogen-activated protein kinase kinase 6-like [K04368; EC 2.7.12.2]
* 121780890: mitogen-activated protein kinase kinase 6-like isoform X1 [K04368; EC 2.7.12.2]
* 121742212: mitogen-activated protein kinase homolog NTF6-like [K04371; EC 2.7.11.24]
* 121745254: mitogen-activated protein kinase homolog NTF6-like [K04371; EC 2.7.11.24]
* 121740774: rac-like GTP-binding protein RAC2 [K04392]
* 121742154: rac-like GTP-binding protein RAC2 [K04392]
* 121743776: rac-like GTP-binding protein 7 [K04392]
* 121744934: rac-like GTP-binding protein ARAC7 [K04392]
* 121746831: rac-like GTP-binding protein 5 [K04392]
* 121747963: rac-like GTP-binding protein RHO1 isoform X1 [K04392]
* 121748408: rac-like GTP-binding protein 5 [K04392]
* 121760149: rac-like GTP-binding protein 5 [K04392]
* 121763074: rac-like GTP-binding protein 5 [K04392]
* 121763094: rac-like GTP-binding protein RHO1 [K04392]
* 121763216: rac-like GTP-binding protein 5 [K04392]
* 121765435: rac-like GTP-binding protein RHO1 [K04392]
* 121765778: rac-like GTP-binding protein ARAC3 [K04392]
* 121768701: rac-like GTP-binding protein RHO1 [K04392]
* 121769740: rac-like GTP-binding protein RHO1 isoform X1 [K04392]
* 121773961: rac-like GTP-binding protein RHO1 [K04392]
* 121775473: rac-like GTP-binding protein RAC9 [K04392]
* 121777355: rac-like GTP-binding protein RHO1 [K04392]
* 121777747: rac-like GTP-binding protein RAC13 [K04392]
* 121780448: rac-like GTP-binding protein 5 [K04392]
* 121782405: rac-like GTP-binding protein 5 [K04392]
* 121785126: rac-like GTP-binding protein RAC13 [K04392]
* 121785789: rac-like GTP-binding protein 5 [K04392]
* 121787526: rac-like GTP-binding protein RAC13 isoform X1 [K04392]
* 121788056: rac-like GTP-binding protein RHO1 isoform X1 [K04392]
* 121789309: rac-like GTP-binding protein ARAC7 [K04392]
* 121794975: rac-like GTP-binding protein ARAC8 [K04392]
* 121797959: rac-like GTP-binding protein 3 [K04392]
* 121805876: rac-like GTP-binding protein ARAC8 isoform X1 [K04392]
* 121811439: rac-like GTP-binding protein ARAC7 [K04392]
* 121785026: protein-tyrosine-phosphatase IBR5-like [K04459; EC 3.1.3.16, 3.1.3.48]
* 121787210: protein-tyrosine-phosphatase IBR5-like [K04459; EC 3.1.3.16, 3.1.3.48]
* 121805747: protein-tyrosine-phosphatase IBR5-like [K04459; EC 3.1.3.16, 3.1.3.48]
* 121809504: protein-tyrosine-phosphatase IBR5-like [K04459; EC 3.1.3.16, 3.1.3.48]
* 121745176: sphingosine kinase 1-like [K04718; EC 2.7.1.91]
* 121755223: calcium-transporting ATPase 3, endoplasmic reticulum-type-like [K05853; EC 7.2.2.10]
* 121759089: calcium-transporting ATPase 3, endoplasmic reticulum-type-like [K05853; EC 7.2.2.10]
* 121762920: ras-related protein RABF1-like [K07887, K07889]
* 121765585: ras-related protein RABF1-like [K07887, K07889]
* 121769058: ras-related protein RABF2b-like [K07887]
* 121771642: ras-related protein RABF2b-like [K07887]
* 121775107: ras-related protein RABF2b-like [K07887]
* 121775698: ras-related protein RABF2b-like [K07887]
* 121783753: ras-related protein RHN1 [K07887, K07889]
* 121788702: ras-related protein RABF2b-like [K07887]
* 121790555: ras-related protein RABF2b-like [K07887]
* 121805608: ras-related protein RABF2b-like [K07887]
* 121809689: ras-related protein RABF2b-like [K07887]
* 121742153: ras-related protein Rab7 [K07897; EC 3.6.5.2]
* 121742219: ras-related protein Rab7-like [K07897; EC 3.6.5.2]
* 121743718: ras-related protein Rab7-like [K07897; EC 3.6.5.2]
* 121747210: ras-related protein RABG3f-like [K07897; EC 3.6.5.2]
* 121750823: ras-related protein Rab7-like [K07897; EC 3.6.5.2]
* 121755702: ras-related protein Rab7-like [K07897; EC 3.6.5.2]
* 121759744: ras-related protein Rab7 [K07897; EC 3.6.5.2]
* 121783651: ras-related protein Rab7-like isoform X1 [K07897; EC 3.6.5.2]
* 121786048: ras-related protein Rab7-like [K07897; EC 3.6.5.2]
* 121787991: ras-related protein Rab7-like [K07897; EC 3.6.5.2]
* 121790554: ras-related protein Rab7-like [K07897; EC 3.6.5.2]
* 121802470: ras-related protein Rab7 isoform X1 [K07897; EC 3.6.5.2]
* 121803109: ras-related protein Rab7-like [K07897; EC 3.6.5.2]
* 121806614: ras-related protein Rab7-like [K07897; EC 3.6.5.2]
* 121807486: ras-related protein Rab7 isoform X1 [K07897; EC 3.6.5.2]
* 121759534: calreticulin-like [K08057]
* 121742533: phospholipid-transporting ATPase 1-like [K14802; EC 7.6.2.1]
* 121744962: phospholipid-transporting ATPase 1-like isoform X1 [K14802; EC 7.6.2.1]
* 121754090: phospholipid-transporting ATPase 3-like [K14802; EC 7.6.2.1]
* 121757226: phospholipid-transporting ATPase 3-like isoform X1 [K14802; EC 7.6.2.1]
* 121768395: phospholipid-transporting ATPase 3-like [K14802; EC 7.6.2.1]
* 121771650: phospholipid-transporting ATPase 3-like [K14802; EC 7.6.2.1]
* 121779948: phospholipid-transporting ATPase 1-like [K14802; EC 7.6.2.1]
* 121782247: phospholipid-transporting ATPase 1-like isoform X1 [K14802; EC 7.6.2.1]
* 121789216: phospholipid-transporting ATPase 1-like [K14802; EC 7.6.2.1]
* 121792069: phospholipid-transporting ATPase 1-like [K14802; EC 7.6.2.1]
* 121795656: phospholipid-transporting ATPase 1-like [K14802; EC 7.6.2.1]
* 121799289: phospholipid-transporting ATPase 1-like isoform X1 [K14802; EC 7.6.2.1]
* 121805379: phospholipid-transporting ATPase 1-like isoform X1 [K14802; EC 7.6.2.1]
* 121806781: phospholipid-transporting ATPase 1-like [K14802; EC 7.6.2.1]
* 121749172: uncharacterized protein LOC121749172 [K17398; EC 2.1.1.37]
* 121792329: uncharacterized protein LOC121792329 [K17398; EC 2.1.1.37]
* 121792424: uncharacterized protein LOC121792424 [K17398; EC 2.1.1.37]
* 121798913: uncharacterized protein LOC121798913 [K17398; EC 2.1.1.37]
* 121774844: vacuolar sorting protein 3-like [K20177]
* 121777287: vacuolar sorting protein 3-like [K20177]
* 121774078: vacuolar protein sorting-associated protein 8 homolog [K20178]
* 121776238: vacuolar protein sorting-associated protein 8 homolog [K20178]
* 121741898: vacuolar protein-sorting-associated protein 11 homolog [K20179]
* 121743842: vacuolar protein-sorting-associated protein 11 homolog isoform X1 [K20179]
* 121759579: vacuolar protein-sorting-associated protein 11 homolog [K20179]
* 121742069: protein VACUOLELESS1-like [K20180]
* 121744996: protein VACUOLELESS1-like [K20180]
* 121756123: protein VACUOLELESS1-like [K20180]
* 121759484: protein VACUOLELESS1-like [K20180]
* 121784985: vacuolar sorting protein 18-like isoform X1 [K20181]
* 121787455: vacuolar sorting protein 18-like [K20181]
* 121756548: vacuolar protein-sorting-associated protein 33 homolog [K20182]
* 121758205: vacuolar protein-sorting-associated protein 33 homolog [K20182]
* 121768256: vacuolar sorting protein 39-like [K20183]
* 121771860: vacuolar sorting protein 39-like [K20183]
* 121742305: vacuolar protein sorting-associated protein 41 homolog [K20184]
* 121744826: vacuolar protein sorting-associated protein 41 homolog [K20184]
* 121750770: uncharacterized protein LOC121750770 [K23678]
* 121755421: uncharacterized protein LOC121755421 [K23678]
* 121772239: probable vacuolar amino acid transporter YPQ1 [K23678]
* 121743082: ALA-interacting subunit 3-like isoform X1 [K26935]
* 121774999: ALA-interacting subunit 1-like [K26935]
* 121811356: ALA-interacting subunit 3-like isoform X1 [K26935]
